A pathway in Mus musculus.

How the pathway is wired:
- Multi-potent neural stem cell (nestin+) leads to Oligodendrocyte progenitor cells (A2B5+, PDGF-alpha-R+, NG2+) (requires (FGF, Shh); promoted by Transcription factor upregulation; inhibited by (Bmp4, Bmp2); OPC specification)
- Oligodendrocyte progenitor cells (A2B5+, PDGF-alpha-R+, NG2+) leads to Neuron
- Oligodendrocyte progenitor cells (A2B5+, PDGF-alpha-R+, NG2+) leads to Astrocyte
- Oligodendrocyte progenitor cells (A2B5+, PDGF-alpha-R+, NG2+) leads to Schwann cell
- Oligodendrocyte progenitor cells (A2B5+, PDGF-alpha-R+, NG2+) leads to Pre- & Immature- oligodendrocyte (O4+,GalC+) (requires (Igf1, Cntf, T3); promoted by Transcription factor upregulation; inhibited by (Sox5, Sox6, Bmp4, Bmp2); OPC differentiation)
- Oligodendrocyte progenitor cells (A2B5+, PDGF-alpha-R+, NG2+) leads to Oligodendrocyte progenitor cells (A2B5+, PDGF-alpha-R+) (dashed line)
- Pre- & Immature- oligodendrocyte (O4+,GalC+) leads to Mature oligodendrocyte (capable of Myelination) (promoted by (Mog, Mbp, Omg, Mag, Plp1, Cnp))
- Mature oligodendrocyte (capable of Myelination) leads to ([Glycerophospholipid Biosynthetic Pathway], phosphatidylethanolamines, Cholesterol 27%, Phosphatidylserine 4,8%, [Cholesterol synthesis], Cerebrosides 22,7%, Sulfatide 3,8%, ethanolamine phosphatides 15,6%, Lecithins 11,2%, Sphingomyelin 7,9%, [Sphingolipid metabolism], phosphatidylinositol, Phosphatidylcholine, phosphatidic acid)
- Oligodendrocyte progenitor cells (A2B5+, PDGF-alpha-R+) leads to Pre- & Immature- oligodendrocyte (requires (Il1b, Tnf, Lif), (Pdgfb, Fgf2, CXCL1); dashed line; Activation)
- Pre- & Immature- oligodendrocyte leads to Mature oligodendrocyte (capable of Myelination) (promoted by (Olig2, Nkx2-2))
- Cholesterol 27% leads to [Cholesterol synthesis]
- Cerebrosides 22,7% leads to [Sphingolipid metabolism]
- Sulfatide 3,8% leads to [Sphingolipid metabolism]
- Sphingomyelin 7,9% leads to [Sphingolipid metabolism]
- ethanolamine phosphatides 15,6% leads to [Glycerophospholipid Biosynthetic Pathway]
- Lecithins 11,2% leads to (phosphatidylethanolamines, phosphatidylinositol, Phosphatidylcholine, phosphatidic acid)
- (phosphatidylethanolamines, phosphatidylinositol, Phosphatidylcholine, phosphatidic acid) leads to [Glycerophospholipid Biosynthetic Pathway]
- Phosphatidylserine 4,8% leads to [Glycerophospholipid Biosynthetic Pathway]

Also drawn, without a connecting line: Olig2; Olig1; Nkx2-2; Ascl1; Myt1; Nkx2-6; Sox10; Gli2; Sox8; Sox9; Protein; Metabolite

Members (30): Igf1, Mog, Olig2, Pdgfb, Olig1, Sox5, Mbp, Il1b, Omg, Mag, Plp1, Cnp, Shh, Cntf, Nkx2-2, Ascl1, Myt1, Nkx2-6, Gli2, Sox8, Sox9, Sox10, Sox6, Bmp4, Fgf2, Cxcl1, Tnf, Lif, Cxcl2, Bmp2

Compounds: phosphatidylethanolamines (CHEBI:16038), Cholesterol 27% (CHEBI:16113), Metabolite, Phosphatidylserine 4,8% (CHEBI:18303), Cerebrosides 22,7% (CHEBI:23079), Sulfatide 3,8% (CHEBI:18318), ethanolamine phosphatides 15,6%, Lecithins 11,2% (CHEBI:61995), Sphingomyelin 7,9% (CHEBI:17636), phosphatidylinositol (CHEBI:18179), Phosphatidylcholine (CHEBI:16110), phosphatidic acid (CHEBI:16337), T3 (CHEBI:18258)

This is the pathway: Oligodendrocyte specification and differentiation, leading to myelin components for CNS
Organism: Mus musculus. WikiPathways WP4304.
This pathway was inferred from Homo sapiens pathway WP4304.gpml (WP4304_r139900) with a 90.0% conversion rate.
Classified as: myelin accumulating cell; glial cell; oligodendrocyte; oligodendrocyte precursor cell; regulatory pathway

Overview of synthesis of components for myelin sheath of the CNS in oligodendrocytes. "Multi-potent neural stem cells are specified into oligodendrocyte progenitor cells. OPCs can differentiate into multiple cell types including astrocytes, neurons, and Schwann cells. Differentiation along the oligodendroglial lineage to pre-oligodendrocytes/immature oligodendrocytes is potentiated by the growth factor IGF-1, the cytokine CNTF, and the thyroid hormone T3, and requires several transcription factors. BMPs can inhibit this step, as well as the previous one. Differentiation into mature oligodendrocytes is associated with acquisition of myelin-related proteins." Rephrased from [Miron et al, 2011, Figure 1C+D].

Linked pathways: Glycerophospholipid Biosynthetic Pathway; Pathway; Cholesterol synthesis; Sphingolipid metabolism
Diagram labels: Specification and differentiation; Major myelin proteins 30% of dry weight; Acquisition of myelin related proteins; OPC specification; OPC differentiation; Affected Myelin (with lesion); Remyelination; Major myelin lipids 70% of dry weight; Legend:; Inflamation; Differentiation, Remyelination; Necessary stimulation; Upregulation of:; Inhibition; Activation; Chemotactic migration; Activitation of Transcription factors; Removal of myelin debris and inflammatory factors; Lecithin consists of:
Notes on components:
- Mog: MOG: myelin oligodendrocyte glycoprotein
- Mbp: The classic group of MBP isoforms are the most abundant protein components of the myelin membrane in the CNS. They have a role in both its formation and stabilization. MBP: myelin basic protein.
- Omg: OMgp: oligodendrocyte-meylin glycoprotein
- Mag: Adhesion molecule that mediates interactions between myelinating cells and neurons by binding to neuronal sialic acid-containing gangliosides and to the glycoproteins RTN4R and RTN4RL2 (By similarity). Not required for initial myelination, but seems to play a role in the maintenance of normal axon myelination. MAG: myelin associated glycoprotein.
- Plp1: This is the major myelin protein from the central nervous system. It plays an important role in the formation or maintenance of the multilamellar structure of myelin.
- Cnp: May participate in RNA metabolism in the myelinating cell, CNP is the third most abundant protein in central nervous system myelin. CNPase: 2',3'-cyclic nucleotide 3'phosphodiesterase.
- Cerebrosides 22,7%: Even though there are no absolute myelin-specific lipids, cerebroside, also known as galactosylceramide, is the most typical of myelin. The concentration of cerebroside in brain is directly proportional to the amount of myelin present. Cerebroside is not required for myelin formation but plays an important role in its insulating capacity and stability.
- Shh: Sonic Hedgehog
- Bmp4: bone morphogenic proteins
- Bmp2: bone morphogenic proteins
Literature for components:
- Bmp4: PMID 17872503
- Bmp2: PMID 17872503
References:
- Cheng X et al. (2007) Bone morphogenetic protein signaling and olig1/2 interact to regulate the differentiation and maturation of adult oligodendrocyte precursor cells. Stem Cells. PMID 17872503
- Miron VE et al. . PMID 20887785
- Morell P et al. (1999) Charecterisctic Composition of Myelin Basic Neurochemistry: Molecular, Cellular and Medical Aspects; https://www.ncbi.nlm.nih.gov/books/NBK28221/. ISBN 9780397518203